Pinene, camphor and geraniol degradation - Pseudomonas tritici
KEGG pathway ptrt00907
Organism: Pseudomonas tritici (Prokaryotes > Bacteria > other Gammaproteobacteria > Pseudomonas)
Projected from a reference pathway through KEGG orthologs, so not all of it need apply to this organism.
Class: Metabolism > Metabolism of terpenoids and polyketides

## Reactions
- Geranoyl-CoA => 3-(4-Methylpent-3-en-1-yl)pent-2-enedioyl-CoA. ATP + Geranoyl-CoA + HCO3- <=> ADP + Orthophosphate + 3-(4-Methylpent-3-en-1-yl)pent-2-enedioyl-CoA (R03494, EC 6.4.1.5). Catalysed by geranyl-CoA carboxylase alpha subunit: HU722_0020665; geranyl-CoA carboxylase beta subunit: atuC (HU722_0020650).
- 3-(4-Methylpent-3-en-1-yl)pent-2-enedioyl-CoA => 3-Hydroxy-3-(4-methylpent-3-en-1-yl)glutaryl-CoA. 3-Hydroxy-3-(4-methylpent-3-en-1-yl)glutaryl-CoA <=> 3-(4-Methylpent-3-en-1-yl)pent-2-enedioyl-CoA + H2O (R03493, EC 4.2.1.57). Catalysed by isohexenylglutaconyl-CoA hydratase: HU722_0020660.
- 3-Hydroxy-3-(4-methylpent-3-en-1-yl)glutaryl-CoA => 7-Methyl-3-oxo-6-octenoyl-CoA. 3-Hydroxy-3-(4-methylpent-3-en-1-yl)glutaryl-CoA <=> 7-Methyl-3-oxo-6-octenoyl-CoA + Acetate (R08090, EC 4.1.3.4). Catalysed by hydroxymethylglutaryl-CoA lyase: HU722_0018305, HU722_0019650, HU722_0008100.
- 7-Methyl-3-oxo-6-octenoyl-CoA => 5-Methylhex-4-enoyl-CoA. 7-Methyl-3-oxo-6-octenoyl-CoA + CoA <=> 5-Methylhex-4-enoyl-CoA + Acetyl-CoA (R08091, EC 2.3.1.16). Catalysed by acetyl-CoA acyltransferase: HU722_0020125, fadA (HU722_0008765).
- (2E)-5-Methylhexa-2,4-dienoyl-CoA => 3-Hydroxy-5-methylhex-4-enoyl-CoA. (2E)-5-Methylhexa-2,4-dienoyl-CoA + H2O <=> 3-Hydroxy-5-methylhex-4-enoyl-CoA (R08093, EC 4.2.1.17). Catalysed by enoyl-CoA hydratase: HU722_0015265; 3-hydroxyacyl-CoA dehydrogenase / enoyl-CoA hydratase / 3-hydroxybutyryl-CoA epimerase: HU722_0022230; 3-hydroxyacyl-CoA dehydrogenase / enoyl-CoA hydratase / 3-hydroxybutyryl-CoA epimerase / enoyl-CoA isomerase: fadB (HU722_0008760).
- 3-Hydroxy-5-methylhex-4-enoyl-CoA => 5-Methyl-3-oxo-4-hexenoyl-CoA. 3-Hydroxy-5-methylhex-4-enoyl-CoA + NAD+ <=> 5-Methyl-3-oxo-4-hexenoyl-CoA + NADH + H+ (R08094, EC 1.1.1.35). Catalysed by 3-hydroxyacyl-CoA dehydrogenase / enoyl-CoA hydratase / 3-hydroxybutyryl-CoA epimerase: HU722_0022230; 3-hydroxyacyl-CoA dehydrogenase / enoyl-CoA hydratase / 3-hydroxybutyryl-CoA epimerase / enoyl-CoA isomerase: fadB.
- 5-Methyl-3-oxo-4-hexenoyl-CoA => 3-Methylcrotonyl-CoA. 5-Methyl-3-oxo-4-hexenoyl-CoA + CoA <=> 3-Methylcrotonyl-CoA + Acetyl-CoA (R08095, EC 2.3.1.16). Catalysed by acetyl-CoA acyltransferase: HU722_0020125, fadA.
- cis-2-Methyl-5-isopropylhexa-2,5-dienoyl-CoA => 3-Hydroxy-2,6-dimethyl-5-methylene-heptanoyl-CoA. cis-2-Methyl-5-isopropylhexa-2,5-dienoyl-CoA + H2O <=> 3-Hydroxy-2,6-dimethyl-5-methylene-heptanoyl-CoA (R06411, EC 4.2.1.17). Catalysed by enoyl-CoA hydratase: HU722_0015265; 3-hydroxyacyl-CoA dehydrogenase / enoyl-CoA hydratase / 3-hydroxybutyryl-CoA epimerase: HU722_0022230; 3-hydroxyacyl-CoA dehydrogenase / enoyl-CoA hydratase / 3-hydroxybutyryl-CoA epimerase / enoyl-CoA isomerase: fadB.
- trans-2-Methyl-5-isopropylhexa-2,5-dienoyl-CoA => 3-Hydroxy-2,6-dimethyl-5-methylene-heptanoyl-CoA. trans-2-Methyl-5-isopropylhexa-2,5-dienoyl-CoA + H2O <=> 3-Hydroxy-2,6-dimethyl-5-methylene-heptanoyl-CoA (R06412, EC 4.2.1.17). Catalysed by enoyl-CoA hydratase: HU722_0015265; 3-hydroxyacyl-CoA dehydrogenase / enoyl-CoA hydratase / 3-hydroxybutyryl-CoA epimerase: HU722_0022230; 3-hydroxyacyl-CoA dehydrogenase / enoyl-CoA hydratase / 3-hydroxybutyryl-CoA epimerase / enoyl-CoA isomerase: fadB.
- Links (R)-(+)-Citronellal and Citronellate. (R)-(+)-Citronellal + NAD+ + H2O <=> Citronellate + NADH + H+ (R08087, EC 1.2.1.-). Catalysed by citronellol/citronellal dehydrogenase: HU722_0020645.
- Citronellate => Citronellyl-CoA. Citronellate + CoA + ATP <=> Citronellyl-CoA + AMP + Diphosphate (R08088, EC 6.2.1.-). Catalysed by citronellyl-CoA synthetase: HU722_0020195.
- Citronellyl-CoA => Geranoyl-CoA. Citronellyl-CoA + Acceptor <=> Geranoyl-CoA + Reduced acceptor (R08089, EC 1.3.99.-). Catalysed by citronellyl-CoA dehydrogenase: atuD (HU722_0020655).
- Links (S)-(-)-Citronellal and Citronellate. (S)-(-)-Citronellal + NAD+ + H2O <=> Citronellate + NADH + H+ (R08096, EC 1.2.1.-). Catalysed by citronellol/citronellal dehydrogenase: HU722_0020645.
- Links beta-Citronellol and (R)-(+)-Citronellal. beta-Citronellol + NAD+ <=> (R)-(+)-Citronellal + NADH + H+ (R10125, EC 1.1.1.-). Catalysed by citronellol/citronellal dehydrogenase: HU722_0020645.
- Links (-)-Citronellol and (S)-(-)-Citronellal. (-)-Citronellol + NAD+ <=> (S)-(-)-Citronellal + NADH + H+ (R10126, EC 1.1.1.-). Catalysed by citronellol/citronellal dehydrogenase: HU722_0020645.
